Pectin degradation in Aspergillus luchuensis

Class: Glycan metabolism. Proteins placed by automatic annotation (unreviewed entries).

Sub-pathway: 2-dehydro-3-deoxy-D-gluconate from pectin
Step 1 of 5: pectinesterase (EC 3.1.1.11). Genes: AKAW2_30110S (A0A146FMD1), PME1 (AKAW2_50979S, A0A7R8A1A8)
  [(1->4)-alpha-D-galacturonosyl methyl ester](n) + n H2O = [(1->4)-alpha-D-galacturonosyl](n) + n methanol + n H(+) [RHEA:22380]

Not placed at a step:
Other members. Genes: AKAW2_11047A (A0A146FEC7)
